Organism: Coriobacterium glomerans PW2, genome GCF_000195315.1 (Actinomycetota); 11 of 11 orthologous groups of one pathway present.

- MurA, UDP-N-acetylglucosamine enolpyruvyl transferase (COG0766; EC 2.5.1.7): CORGL_RS00985 (WP_013708062.1, 427 aa)
  phosphoenolpyruvate + UDP-N-acetyl-alpha-D-glucosamine = UDP-N-acetyl-3-O-(1-carboxyvinyl)-alpha-D-glucosamine + phosphate
- MurB, UDP-N-acetylmuramate dehydrogenase (COG0812; 1.3.1.98): CORGL_RS01095 (WP_013708080.1, 323 aa), CORGL_RS03885 (WP_013708620.1, 303 aa)
  UDP-N-acetyl-alpha-D-muramate + NADP(+) = UDP-N-acetyl-3-O-(1-carboxyvinyl)-alpha-D-glucosamine + NADPH + H(+)
- MurC, UDP-N-acetylmuramate-alanine ligase (COG0773; EC 6.3.2.8): CORGL_RS03880 (WP_013708619.1, 473 aa)
  UDP-N-acetyl-alpha-D-muramate + L-alanine + ATP = UDP-N-acetyl-alpha-D-muramoyl-L-alanine + ADP + phosphate + H(+)
- MurD, UDP-N-acetylmuramoylalanine-D-glutamate ligase (COG0771; EC 6.3.2.9): CORGL_RS03865 (WP_013708616.1, 470 aa)
  UDP-N-acetyl-alpha-D-muramoyl-L-alanine + D-glutamate + ATP = UDP-N-acetyl-alpha-D-muramoyl-L-alanyl-D-glutamate + ADP + phosphate + H(+)
- MurE, UDP-N-acetylmuramyl tripeptide synthase (COG0769; EC 6.3.2.13): CORGL_RS00835 (WP_013708032.1, 518 aa), CORGL_RS08250 (WP_013709448.1, 504 aa)
  UDP-N-acetyl-alpha-D-muramoyl-L-alanyl-D-glutamate + meso-2,6-diaminopimelate + ATP = UDP-N-acetyl-alpha-D-muramoyl-L-alanyl-gamma-D-glutamyl-meso-2,6-diaminopimelate + ADP + phosphate + H(+)
- MurF, UDP-N-acetylmuramyl pentapeptide synthase (COG0770; EC 6.3.2.10): CORGL_RS03855 (WP_013708614.1, 478 aa)
  UDP-N-acetyl-alpha-D-muramoyl-L-alanyl-gamma-D-glutamyl-L-lysine + D-alanyl-D-alanine + ATP = UDP-N-acetyl-alpha-D-muramoyl-L-alanyl-gamma-D-glutamyl-L-lysyl-D-alanyl-D-alanine + ADP + phosphate + H(+)
- Rfe, UDP-N-acetylmuramyl pentapeptide phosphotransferase/UDP-N-acetylglucosamine-1-phosphate transferase (COG0472; EC 2.7.8.13): CORGL_RS03400 (WP_013708520.1, 414 aa), CORGL_RS03860 (WP_013708615.1, 344 aa)
  UDP-N-acetyl-alpha-D-muramoyl-L-alanyl-gamma-D-glutamyl-L-lysyl-D-alanyl-D-alanine + di-trans,octa-cis-undecaprenyl phosphate = Mur2Ac(oyl-L-Ala-gamma-D-Glu-L-Lys-D-Ala-D-Ala)-di-trans,octa-cis-undecaprenyl diphosphate + UMP
- MurG, UDP-N-acetylglucosamine:LPS N-acetylglucosamine transferase (COG0707; EC 2.4.1.227): CORGL_RS03875 (WP_013708618.1, 375 aa), CORGL_RS04945 (WP_013708818.1, 438 aa)
  Mur2Ac(oyl-L-Ala-gamma-D-Glu-L-Lys-D-Ala-D-Ala)-di-trans,octa-cis-undecaprenyl diphosphate + UDP-N-acetyl-alpha-D-glucosamine = beta-D-GlcNAc-(1->4)-Mur2Ac(oyl-L-Ala-gamma-D-Glu-L-Lys-D-Ala-D-Ala)-di-trans,octa-cis-undecaprenyl diphosphate + UDP + H(+)
- MurI, Glutamate racemase (COG0796; EC 5.1.1.3): CORGL_RS07200 (WP_013709246.1, 309 aa)
  L-glutamate = D-glutamate
- DdlA, D-alanine-D-alanine ligase (COG1181; EC 6.3.2.4): CORGL_RS07700 (WP_013709338.1, 375 aa), CORGL_RS09185 (WP_013709631.1, 318 aa)
  2 D-alanine + ATP = D-alanyl-D-alanine + ADP + phosphate + H(+)
- Alr, Alanine racemase (COG0787; EC 5.1.1.1): CORGL_RS01035 (WP_013708069.1, 383 aa)
  L-alanine = D-alanine

Pathway or system: Mureine biosynthesis.
